# Carbapenem biosynthesis - Leptospirillum ferrooxidans
KEGG pathway lfc00332
Organism: Leptospirillum ferrooxidans (Prokaryotes > Bacteria > Nitrospirota > Leptospirillum)
The steps and any description are KEGG's general ones. This genome's genes are matched to them by orthology.
Class: Metabolism > Biosynthesis of other secondary metabolites

Reactions:
  L-Glutamate => L-Glutamyl 5-phosphate. ATP + L-Glutamate <=> ADP + L-Glutamyl 5-phosphate (R00239, EC 2.7.2.11). Catalysed by glutamate 5-kinase: LFE_0179.
  L-Glutamyl 5-phosphate => L-Glutamate 5-semialdehyde. L-Glutamate 5-semialdehyde + Orthophosphate + NADP+ <=> L-Glutamyl 5-phosphate + NADPH + H+ (R03313, EC 1.2.1.41). Catalysed by glutamate-5-semialdehyde dehydrogenase: LFE_0180.
